L-serine biosynthesis in Noviherbaspirillum saxi

Class: Amino-acid biosynthesis. Proteins placed by automatic annotation (unreviewed entries).

Sub-pathway: L-serine from 3-phospho-D-glycerate
Step 2 of 3: phosphoserine transaminase (EC 2.6.1.52). Genes: serC (D3871_04860, A0A3A3FPX2)
  O-phospho-L-serine + 2-oxoglutarate = 3-phosphooxypyruvate + L-glutamate [RHEA:14329]
  4-(phosphooxy)-L-threonine + 2-oxoglutarate = (R)-3-hydroxy-2-oxo-4-phosphooxybutanoate + L-glutamate [RHEA:16573]
Step 3 of 3: phosphoserine phosphatase (EC 3.1.3.3). Genes: serB (D3871_08725, A0A3A3FS33)
  O-phospho-D-serine + H2O = D-serine + phosphate [RHEA:24873]
  O-phospho-L-serine + H2O = L-serine + phosphate [RHEA:21208]
